L-methionine biosynthesis via de novo pathway in Kordia periserrulae

Class: Amino-acid biosynthesis. Proteins placed by automatic annotation (unreviewed entries).

Sub-pathway: L-homocysteine from O-succinyl-L-homoserine
Step 1 of 1. Genes: metZ (C8N46_101285, A0A2T6C5W0)
  O-succinyl-L-homoserine + hydrogen sulfide = L-homocysteine + succinate [RHEA:27826]

Sub-pathway: L-homoserine from L-aspartate
Step 1 of 3: aspartate kinase (EC 2.7.2.4). Genes: C8N46_10780 (A0A2T6BVH0)
  L-aspartate + ATP = 4-phospho-L-aspartate + ADP [RHEA:23776]
Step 1 of 3: aspartate kinase (EC 2.7.2.4); homoserine dehydrogenase (EC 1.1.1.3). Genes: C8N46_102114 (A0A2T6C398), C8N46_101286 (A0A2T6C5W1)
  L-aspartate + ATP = 4-phospho-L-aspartate + ADP [RHEA:23776]
  L-homoserine + NAD(+) = L-aspartate 4-semialdehyde + NADH + H(+) [RHEA:15757]
  L-homoserine + NADP(+) = L-aspartate 4-semialdehyde + NADPH + H(+) [RHEA:15761]
Step 2 of 3: aspartate-semialdehyde dehydrogenase (EC 1.2.1.11). Genes: asd (C8N46_106199, A0A2T6BWW3)
  L-aspartate 4-semialdehyde + phosphate + NADP(+) = 4-phospho-L-aspartate + NADPH + H(+) [RHEA:24284]

Sub-pathway: L-methionine from L-homocysteine (MetH route)
Step 1 of 1: methionine synthase (EC 2.1.1.13). Genes: C8N46_101279 (A0A2T6C5V7)
  (6S)-5-methyl-5,6,7,8-tetrahydrofolate + L-homocysteine = (6S)-5,6,7,8-tetrahydrofolate + L-methionine [RHEA:11172]
